Pathway: ABC transporters - Streptomyces formicae
KEGG pathway sfk02010
Organism: Streptomyces formicae (Prokaryotes > Bacteria > Actinomycetota > Streptomyces)
Genes are placed on KEGG's reference pathway by orthology. The organism may not use every step.
Class: Environmental Information Processing > Membrane transport

The ATP-binding cassette (ABC) transporters form one of the largest known protein families, and are widespread in bacteria, archaea, and eukaryotes. They couple ATP hydrolysis to active transport of a wide variety of substrates such as ions, sugars, lipids, sterols, peptides, proteins, and drugs. The structure of a prokaryotic ABC transporter usually consists of three components; typically two integral membrane proteins each having six transmembrane segments, two peripheral proteins that bind and hydrolyze ATP, and a periplasmic (or lipoprotein) substrate-binding protein. Many of the genes for the three components form operons as in fact observed in many bacterial and archaeal genomes. On the other hand, in a typical eukaryotic ABC transporter, the membrane spanning protein and the ATP-binding protein are fused, forming a multi-domain protein with the membrane-spanning domain (MSD) and the nucleotide-binding domain (NBD).

[Interactions and regulation (reference wiring, genes placed by orthology)]
* Orthophosphate is linked to the complex of KY5_3812 [pstB] + KY5_3811 [pstA] + KY5_3810 [pstC] + KY5_3809 [pstS]/KY5_4269c [pstS] (relation type not given).
* Teichoic acid is linked to the complex of KY5_3161 [tagH]/KY5_7132 [tagH] + KY5_3160 [tagG]/KY5_7131 [tagG] (relation type not given).
* Alkanesulfonate is linked to the complex of KY5_0507 [ssuB]/KY5_6339c [ssuB]/KY5_7064 [ssuB] + KY5_0506 [ssuC]/KY5_6338c [ssuC]/KY5_7063 [ssuC] + KY5_0508 [ssuA] group (KY5_0508 [ssuA], KY5_6340c [ssuA], KY5_7062 [ssuA], KY5_7065 [ssuA]) (relation type not given).
* Hemine is linked to the complex of KY5_6611 [hrtA] + KY5_6610 [hrtB] (relation type not given).
* Oleandomycin is linked to the complex of KY5_2255 [oleC4] + KY5_2256 [oleC5] (relation type not given).
* Spermidine/Putrescine is linked to the complex of KY5_5824 [potA] + KY5_5825 [potB] + KY5_5826 [potC] + KY5_5813 [potD]/KY5_5823 [potD] (relation type not given).
* Thiamine is linked to the complex of KY5_5800 [thiQ] + KY5_5799 [thiP] + KY5_5798 [thiB] (relation type not given).
* Molybdate is linked to the complex of KY5_2511c [modC] + KY5_2512c [modA] (relation type not given).
* L-Glutamate is linked to the complex of KY5_5910c [gluA]/KY5_6689 [gluA] + KY5_5907c [gluD]/KY5_6692 [gluD] + KY5_5908c [gluC]/KY5_6691 [gluC] + KY5_5909c [gluB]/KY5_6690 [gluB] (relation type not given).
* 2-Aminoethylphosphonate is linked to the complex of KY5_2997c [phnV] + KY5_2999c [phnT] + KY5_2996c [phnS] + KY5_2998c [phnU] (relation type not given).
* Maltose/Maltodextrin is linked to KY5_3725 [msmX] (relation type not given).
* Betaine/Choline/L-Proline is linked to the complex of KY5_1421c [proV]/KY5_4922 [proV] + KY5_1420c [proW]/KY5_4923 [proW] + KY5_4924 [proX] (relation type not given).
* Betaine/Choline/L-Proline is linked to the complex of KY5_0799 [opuA] group (KY5_0799 [opuA], KY5_3073 [opuA], KY5_3267 [opuA], KY5_4461c [opuA]) + KY5_0801c [opuBD] group (KY5_0801c [opuBD], KY5_0802c [opuBD], KY5_3072 [opuBD], KY5_3074 [opuBD], KY5_3268 [opuBD], KY5_3269 [opuBD], KY5_4462 [opuBD], KY5_4463 [opuBD]) + KY5_0800c [opuC] group (KY5_0800c [opuC], KY5_3075 [opuC], KY5_3270 [opuC], KY5_4464 [opuC]) (relation type not given).
* Galactose oligosaccharide/Cyclomaltodextrin/Maltodextrin is linked to the complex of KY5_3725 [msmX] + KY5_2225 [ganQ] + KY5_2224 [ganP] + KY5_2223 [cycB] (relation type not given).
* L-Valine/L-Leucine/L-Isoleucine is linked to the complex of KY5_1650 [livF]/KY5_1968 [livF] + KY5_1967 [livG]/KY5_6901c [livG] + KY5_1966 [livM] + KY5_1965 [livH] + KY5_1964 [livK]/KY5_3557 [livK]/KY5_6903c [livK] (relation type not given).
* Melibiose/Raffinose/Isomaltotriose is linked to KY5_3725 [msmX] (relation type not given).
* Lactose/L-Arabinose is linked to the complex of KY5_7848c [lacG] + KY5_7849c [lacF] + KY5_7850c [lacE] (relation type not given).
* Mannitol/D-Sorbitol is linked to the complex of KY5_3725 [msmX] + KY5_1811 [smoG] + KY5_1810 [smoF] + KY5_1809 [smoE] (relation type not given).
* D-Methionine is linked to the complex of KY5_1346c [metN] + KY5_1345c [metI] + KY5_1343c [metQ]/KY5_1344c [metQ] (relation type not given).
* Sucrose/Maltose/alpha,alpha-Trehalose is linked to the complex of KY5_3136 [aglE]/KY5_3487 [aglE] + KY5_3725 [msmX] + KY5_3138 [aglG] + KY5_3137 [aglF] (relation type not given).
* Aldotetraouronic acid is linked to the complex of KY5_2241 [lplC]/KY5_7410 [lplC] + KY5_2240 [lplB]/KY5_7409 [lplB] + KY5_2242 [lplA]/KY5_7411 [lplA] (relation type not given).
* Oligopeptide is linked to the complex of KY5_5215 [oppF]/KY5_5228 [oppF] + KY5_5214 [oppD]/KY5_5227 [oppD] + KY5_5213 [oppC]/KY5_5226 [oppC] + KY5_5212 [oppB]/KY5_5225 [oppB] + KY5_5211 [oppA]/KY5_5224 [oppA] (relation type not given).
* N-Acetyl-D-glucosamine is linked to the complex of KY5_6175 [ngcG] + KY5_6174 [ngcF] + KY5_6173 [ngcE] (relation type not given).
* Glutathione is linked to the complex of KY5_0066 [gsiA] + KY5_0065 [gsiD] + KY5_0064 [gsiC] + KY5_0067 [gsiB] (relation type not given).
* Cellobiose is linked to the complex of KY5_3725 [msmX] + KY5_2942 [cebG] + KY5_2941 [cebF] + KY5_2940 [cebE] (relation type not given).
* Chitobiose is linked to the complex of KY5_7385 [chiG] + KY5_7384 [chiF] + KY5_7383 [chiE] (relation type not given).
* alpha-1,5-L-Arabinobiose/alpha-1,5-L-Arabinotriose/alpha-1,5-L-Arabinotetraose is linked to KY5_3725 [msmX] (relation type not given).
* Chitobiose is linked to the complex of KY5_1997c [dasC]/KY5_5361 [dasC] + KY5_1998c [dasB]/KY5_5360 [dasB] + KY5_1999c [dasA]/KY5_5359 [dasA]/KY5_7464 [dasA] + KY5_3725 [msmX] (relation type not given).
* Coelichelin/Fe-enterobactin is linked to the complex of KY5_0633 [fepB] group (KY5_0633 [fepB], KY5_1689 [desE], KY5_2920 [desE], KY5_7835 [desE], KY5_2361c [fagD], KY5_3421 [fagD], KY5_3634 [fagD], KY5_7488c [fagD]) + KY5_1688c [fepD] group (KY5_1688c [fepD], KY5_3427c [fepD], KY5_3631 [fepD], KY5_7487c [fepD]) + KY5_1686c [fepC]/KY5_3420c [fepC]/KY5_3633 [fepC] + KY5_1687c [fepG]/KY5_3632 [fepG]/KY5_7486c [fepG] (relation type not given).
* Fe(III)hydroxamate is linked to the complex of KY5_0692c [fhuD] + KY5_0691c [fhuB] + KY5_0693c [fhuC] (relation type not given).
* D-Glucose/D-Mannose is linked to KY5_3725 [msmX] (relation type not given).
* Adenosine/Inosine/Uridine is linked to the complex of KY5_1470 [bmpA]/KY5_5017 [bmpA]/KY5_5018 [bmpA] + KY5_1473 [nupC]/KY5_5021 [nupC] + KY5_1471 [nupA]/KY5_5019 [nupA] + KY5_1472 [nupB]/KY5_5020 [nupB] (relation type not given).
* Zinc cation is linked to the complex of KY5_2611 [znuC] + KY5_2612 [znuB] + KY5_2610 [znuA] (relation type not given).
* D-Xylose is linked to the complex of KY5_6184 [xylG] + KY5_6185 [xylH] + KY5_6183 [xylF] (relation type not given).
* AI-2/D-Ribose/D-Xylose is linked to the complex of KY5_6280c [rbsA]/KY5_6926 [rbsA] + KY5_6927 [rbsC] + KY5_6279c [rbsB]/KY5_6928 [rbsB]/KY5_7389 [rbsB] (relation type not given).
* D-Galactofuranose is linked to the complex of KY5_7372c [ytfQ] + KY5_7371c [ytfR] + KY5_7369c [ytfT]/KY5_7370c [ytfT] (relation type not given).
* Cobalt ion is linked to the complex of KY5_3363c [cbiQ]/KY5_7619c [cbiQ] + KY5_3364c [cbiM]/KY5_7621c [cbiM] + KY5_3362c [cbiO]/KY5_7618c [cbiO] + KY5_7620c [cbiN] (relation type not given).
* Nickel is linked to the complex of KY5_3363c [cbiQ]/KY5_7619c [cbiQ] + KY5_3364c [cbiM]/KY5_7621c [cbiM] + KY5_3362c [cbiO]/KY5_7618c [cbiO] (relation type not given).
* Biotin is linked to KY5_2759c [bioY] (relation type not given).
* Biotin is linked to the complex of KY5_2395 [ecfT] + KY5_2759c [bioY] (relation type not given).

[Genes]
* KY5_0508: Alkanesulfonates-binding protein [K15553]
* KY5_6340c: ABC-type probable sulfate transporter, periplasmic binding protein [K15553]
* KY5_7062: Alkanesulfonates-binding protein [K15553]
* KY5_7065: Alkanesulfonates-binding protein [K15553]
* KY5_0506: Alkanesulfonates transport system permease protein [K15554]
* KY5_6338c: ABC-type probable sulfate transporter, permease protein [K15554]
* KY5_7063: Alkanesulfonates transport system permease protein [K15554]
* KY5_0507: Alkanesulfonates ABC transporter ATP-binding protein [K15555; EC 7.6.2.14]
* KY5_6339c: ABC-type probable sulfate transporter, ATPase component [K15555; EC 7.6.2.14]
* KY5_7064: Alkanesulfonates ABC transporter ATP-binding protein [K15555; EC 7.6.2.14]
* KY5_2512c: Molybdenum ABC transporter, periplasmic molybdenum-binding protein ModA [K02020]
* KY5_2511c: Molybdenum transport system permease protein ModB [K02017, K02018; EC 7.3.2.5]
* KY5_5798: Thiamin ABC transporter, substrate-binding component [K02064]
* KY5_5799: Thiamin ABC transporter, transmembrane component [K02063]
* KY5_5800: Thiamin ABC transporter, ATPase component [K02062; EC 7.6.2.15]
* KY5_5813: Putrescine ABC transporter putrescine-binding protein PotF [K11069]
* KY5_5823: Putrescine ABC transporter putrescine-binding protein PotF [K11069]
* KY5_5826: Putrescine transport system permease protein PotI [K11070]
* KY5_5825: Putrescine transport system permease protein PotH [K11071]
* KY5_5824: Putrescine transport ATP-binding protein PotG [K11072; EC 7.6.2.11]
* KY5_2996c: Ferric iron ABC transporter, iron-binding protein [K11081]
* KY5_2997c: 2-aminoethylphosphonate ABC transporter permease protein II [K11082]
* KY5_2998c: 2-aminoethylphosphonate ABC transporter permease protein I [K11083]
* KY5_2999c: 2-aminoethylphosphonate ABC transporter ATP-binding protein [K11084]
* KY5_1420c: Glycine betaine ABC transport system, permease/glycine betaine-binding protein OpuABC [K02001]
* KY5_4924: Substrate-binding region of ABC-type glycine betaine transport system [K02002]
* KY5_4923: Glycine betaine ABC transport system, permease protein OpuAB [K02001]
* KY5_1421c: L-proline glycine betaine ABC transport system permease protein ProV [K02000; EC 7.6.2.9]
* KY5_4922: Glycine betaine ABC transport system, ATP-binding protein OpuAA [K02000; EC 7.6.2.9]
* KY5_0800c: L-proline glycine betaine binding ABC transporter protein ProX [K05845]
* KY5_3075: putative permease binding-protein component [K05845]
* KY5_3270: L-proline glycine betaine binding ABC transporter protein ProX [K05845]
* KY5_4464: L-proline glycine betaine binding ABC transporter protein ProX [K05845]
* KY5_0801c: Glycine betaine ABC transport system permease protein [K05846]
* KY5_0802c: binding-protein-dependent transport systems inner membrane component [K05846]
* KY5_3072: putative ABC transporter permease [K05846]
* KY5_3074: putative permease inner membrane component [K05846]
* KY5_3268: ABC transporter permease [K05846]
* KY5_3269: Glycine betaine ABC transport system permease protein [K05846]
* KY5_4462: binding-protein-dependent transport systems inner membrane component [K05846]
* KY5_4463: Glycine betaine ABC transport system permease protein [K05846]
* KY5_0799: L-proline glycine betaine ABC transport system permease protein ProV [K05847; EC 7.6.2.9]
* KY5_3073: L-proline glycine betaine ABC transport system permease protein ProV [K05847; EC 7.6.2.9]
* KY5_3267: L-proline glycine betaine ABC transport system permease protein ProV [K05847; EC 7.6.2.9]
* KY5_4461c: L-proline glycine betaine ABC transport system permease protein ProV [K05847; EC 7.6.2.9]
* KY5_3725: Glycerol-3-phosphate ABC transporter, ATP-binding protein UgpC [K10112; EC 7.5.2.-]
* KY5_2223: Maltose/maltodextrin ABC transporter, substrate binding periplasmic protein MalE [K15770]
* KY5_2224: Maltose/maltodextrin ABC transporter, permease protein MalF [K15771]
* KY5_2225: Maltose/maltodextrin ABC transporter, permease protein MalG [K15772]
* KY5_7850c: ABC transporter sugar binding protein [K10188]
* KY5_7849c: N-Acetyl-D-glucosamine ABC transport system, permease protein 1 [K10189]
* KY5_7848c: Sugar ABC transporter, sugar permease protein 2 USSDB1D [K10190]
* KY5_1809: Various polyols ABC transporter, periplasmic substrate-binding protein [K10227]
* KY5_1810: Various polyols ABC transporter, permease component 1 [K10228]
* KY5_1811: Various polyols ABC transporter, permease component 2 [K10229]
* KY5_3136: Alpha-glucosides-binding periplasmic protein AglE precursor [K10232]
* KY5_3487: Alpha-glucosides-binding periplasmic protein AglE precursor [K10232]
* KY5_3137: ABC alpha-glucoside transporter, inner membrane subunit AglF [K10233]
* KY5_3138: Alpha-glucoside transport system permease protein AglG [K10234]
* KY5_2242: putative lipoprotein precursor lplA [K17318]
* KY5_7411: hypothetical protein [K17318]
* KY5_2240: putative transport system integral membrane protein [K17319]
* KY5_7409: putative transport system integral membrane protein [K17319]
* KY5_2241: putative transport system integral membrane protein [K17320]
* KY5_7410: putative alpha-xyloside ABC transporter, permease component [K17320]
* KY5_6173: Sugar ABC transporter sugar-binding protein [K10200]
* KY5_6174: Multiple sugar ABC transporter, membrane-spanning permease protein MsmF [K10201]
* KY5_6175: Multiple sugar ABC transporter, membrane-spanning permease protein MsmG [K10202]
* KY5_2940: putative sugar binding secreted protein [K10240]
* KY5_2941: putative cellobiose transport permease [K10241]
* KY5_2942: putative cellobiose transport permease [K10242]
* KY5_1999c: sugar ABC transporter, sugar-binding protein [K17329]
* KY5_5359: putative sugar transporter sugar binding protein [K17329]
* KY5_7464: putative lipoprotein [K17329]
* KY5_1998c: hypothetical protein [K17330]
* KY5_5360: hypothetical protein [K17330]
* KY5_1997c: ABC transporter, permease protein [K17331]
* KY5_5361: Maltose/maltodextrin ABC transporter, permease protein MalG [K17331]
* KY5_7383: extracellular solute-binding protein, family 1 [K17244]
* KY5_7384: putative rhamnose oligosaccharide ABC transport system, permease component 2 [K17245]
* KY5_7385: ABC-type sugar transport system, permease component [K17246]
* KY5_6804c: L-arabinose-binding periplasmic protein precursor AraF [K10546]
* KY5_6802c: putative sugar transport permease [K10547]
* KY5_6803c: L-arabinose transport ATP-binding protein AraG [K10548; EC 7.5.2.-]
* KY5_1470: Nucleoside ABC transporter, periplasmic nucleoside-binding protein [K07335]
* KY5_5017: Nucleoside ABC transporter, periplasmic nucleoside-binding protein [K07335]
* KY5_5018: Nucleoside ABC transporter, periplasmic nucleoside-binding protein [K07335]
* KY5_1472: Nucleoside ABC transporter, permease protein 1 [K23535]
* KY5_5020: Putative deoxyribose-specific ABC transporter, permease protein [K23535]
* KY5_1473: Nucleoside ABC transporter, permease protein 2 [K23536]
* KY5_5021: Nucleoside ABC transporter, permease protein 1 [K23536]
* KY5_1471: ABC transporter ATP-binding protein [K23537]
* KY5_5019: ABC transporter ATP-binding protein [K23537]
* KY5_6279c: Ribose ABC transport system, permease protein RbsC [K10439]
* KY5_6928: Ribose ABC transporter, periplasmic ribose-binding protein RbsB [K10439]
* KY5_7389: Ribose ABC transporter, periplasmic ribose-binding protein RbsB [K10439]
* KY5_6927: ABC transporter integral membrane protein [K10440]
* KY5_6280c: Ribose ABC transport system, ATP-binding protein RbsA [K10441; EC 7.5.2.7]
* KY5_6926: Ribose ABC transport system, ATP-binding protein RbsA [K10441; EC 7.5.2.7]
* KY5_6277c: Ribose ABC transport system, high affinity permease RbsD [K06726; EC 5.4.99.62]
* KY5_7372c: Ribose ABC transport system, periplasmic ribose-binding protein RbsB [K23508]
* KY5_7369c: Ribose ABC transport system, permease protein RbsC [K23509]
* KY5_7370c: Ribose ABC transport system, permease protein RbsC [K23509]
* KY5_7371c: Ribose ABC transport system, ATP-binding protein RbsA [K10820; EC 7.5.2.9]
* KY5_6183: L-arabinose-binding periplasmic protein precursor AraF [K10543]
* KY5_6185: putative ABC transporter permease protein [K10544]
* KY5_6184: Various polyols ABC transporter, ATP-binding component [K10545; EC 7.5.2.10]
* KY5_3809: Phosphate ABC transporter, periplasmic phosphate-binding protein PstS [K02040]
* KY5_4269c: Phosphate ABC transporter, periplasmic phosphate-binding protein PstS [K02040]
* KY5_3810: Phosphate transport system permease protein PstC [K02037]
* KY5_3811: Phosphate transport system permease protein PstA [K02038]
* KY5_3812: Phosphate transport ATP-binding protein PstB [K02036; EC 7.3.2.1]
* KY5_5909c: glutamate-binding protein of ABC transporter system [K10005]
* KY5_6690: putative glutamate binding protein [K10005]
* KY5_5908c: ABC-type amino acid transport system, permease component [K10006]
* KY5_6691: amino acid ABC transporter, permease protein [K10006]
* KY5_5907c: glutamate permease [K10007]
* KY5_6692: glutamate permease [K10007]
* KY5_5910c: putative glutamate uptake system ATP-binding protein [K10008; EC 7.4.2.1]
* KY5_6689: putative glutamate uptake system ATP-binding protein [K10008; EC 7.4.2.1]
* KY5_1964: Branched-chain amino acid ABC transporter, amino acid-binding protein [K01999]
* KY5_3557: putative lipoprotein [K01999]
* KY5_6903c: Branched-chain amino acid ABC transporter, amino acid-binding protein [K01999]
* KY5_1965: High-affinity branched-chain amino acid transport system permease protein LivH [K01997]
* KY5_1966: Branched-chain amino acid transport system permease protein LivM [K01998]
* KY5_1967: Branched-chain amino acid transport ATP-binding protein LivG [K01995]
* KY5_6901c: Branched-chain amino acid transport ATP-binding protein LivG [K01995]
* KY5_1650: Branched-chain amino acid transport ATP-binding protein LivF [K01996]
* KY5_1968: Branched-chain amino acid transport ATP-binding protein LivF [K01996]
* KY5_1343c: Methionine ABC transporter substrate-binding protein [K02073]
* KY5_1344c: Methionine ABC transporter substrate-binding protein [K02073]
* KY5_1345c: Methionine ABC transporter permease protein [K02072]
* KY5_1346c: Methionine ABC transporter ATP-binding protein [K02071]
* KY5_5211: Dipeptide-binding ABC transporter, periplasmic substrate-binding component [K15580]
* KY5_5224: Oligopeptide ABC transporter, periplasmic oligopeptide-binding protein OppA [K15580]
* KY5_5212: Oligopeptide transport system permease protein OppB [K15581]
* KY5_5225: Oligopeptide transport system permease protein OppB [K15581]
* KY5_5213: Oligopeptide transport system permease protein OppC [K15582]
* KY5_5226: Oligopeptide transport system permease protein OppC [K15582]
* KY5_5214: Oligopeptide transport system permease protein OppB [K15583]
* KY5_5227: Oligopeptide transport system permease protein OppB [K15583]
* KY5_5215: Oligopeptide transport ATP-binding protein OppF [K10823]
* KY5_5228: Oligopeptide transport ATP-binding protein OppF [K10823]
* KY5_0067: Oligopeptide ABC transporter, periplasmic oligopeptide-binding protein OppA [K13889]
* KY5_0064: Oligopeptide transport system permease protein OppB [K13890]
* KY5_0065: Oligopeptide transport system permease protein OppC [K13891]
* KY5_0066: Oligopeptide transport ATP-binding protein OppF [K13892]
* KY5_0633: ABC-type Fe3+-hydroxamate transport system, periplasmic component [K23185]
* KY5_1689: Putative Desferrioxamine E transporter [K25287]
* KY5_2920: Putative Desferrioxamine E transporter [K25287]
* KY5_7835: Ferrichrome ABC transporter [K25287]
* KY5_2361c: Iron(III) dicitrate transport system, periplasmic iron-binding protein FecB [K25286]
* KY5_3421: Iron(III) dicitrate transport system, periplasmic iron-binding protein FecB [K25286]
* KY5_3634: Vitamin B12 ABC transporter, B12-binding component BtuF [K25286]
* KY5_7488c: putative ABC transporter, periplasmic iron-siderophore binding protein [K25286]
* KY5_1688c: ABC-type Fe3+-siderophore transport system, permease component [K23186]
* KY5_3427c: hypothetical protein [K23186]
* KY5_3631: ABC-type Fe3+-siderophore transport system, permease component [K23186]
* KY5_7487c: ABC-type Fe3+-siderophore transport system, permease component [K23186]
* KY5_1687c: ABC-type Fe3+-siderophore transport system, permease 2 component [K23187]
* KY5_3632: ABC-type Fe3+-siderophore transport system, permease 2 component [K23187]
* KY5_7486c: hypothetical protein [K23187]
* KY5_1686c: ABC-type Fe3+-siderophore transport system, ATPase component [K23188; EC 7.2.2.17, 7.2.2.-]
* KY5_3420c: ABC-type cobalamin/Fe3+-siderophores transport system, ATPase component [K23188; EC 7.2.2.17, 7.2.2.-]
* KY5_3633: ABC-type Fe3+-siderophore transport system, ATPase component [K23188; EC 7.2.2.17, 7.2.2.-]
* KY5_0692c: Ferric hydroxamate ABC transporter, periplasmic substrate binding protein FhuD [K23227]
* KY5_0691c: Ferric hydroxamate ABC transporter, permease component FhuB [K23228]
* KY5_0693c: Ferric hydroxamate ABC transporter, ATP-binding protein FhuC [K10829; EC 7.2.2.16]
* KY5_2610: Zinc ABC transporter, periplasmic-binding protein ZnuA [K09815]
* KY5_2612: Zinc ABC transporter, inner membrane permease protein ZnuB [K09816]
* KY5_2611: Zinc ABC transporter, ATP-binding protein ZnuC [K09817; EC 7.2.2.20]
* KY5_7620c: Additional substrate-specific component CbiN of cobalt ECF transporter [K02009]
* KY5_3364c: Substrate-specific component NikM of nickel ECF transporter [K02007]
* KY5_7621c: Substrate-specific component CbiM of cobalt ECF transporter [K02007]
* KY5_3363c: Transmembrane component NikQ of energizing module of nickel ECF transporter [K02008]
* KY5_7619c: Transmembrane component CbiQ of energizing module of cobalt ECF transporter [K02008]
* KY5_3362c: ATPase component NikO of energizing module of nickel ECF transporter [K02006]
* KY5_7618c: ATPase component CbiO of energizing module of cobalt ECF transporter [K02006]
* KY5_2759c: Substrate-specific component BioY of biotin ECF transporter [K03523]
* KY5_2395: Transmembrane component CbrV of energizing module of predicted cobalamin ECF transporter [K16785]
* KY5_3160: O-antigen export system, permease protein [K09692]
* KY5_7131: O-antigen export system, permease protein [K09692]
* KY5_3161: Teichoic acid export ATP-binding protein TagH [K09693; EC 7.5.2.4]
* KY5_7132: Teichoic acid export ATP-binding protein TagH [K09693; EC 7.5.2.4]
* KY5_6610: hypothetical protein [K09813]
* KY5_6611: Methionine ABC transporter ATP-binding protein [K09814; EC 7.6.2.-]
* KY5_2256: ABC transporter, permease protein [K18233]
* KY5_2255: putative ABC transporter ATP-binding component [K18232]
* KY5_3128c: Cell division protein FtsX [K09811]
* KY5_3129c: Cell division transporter, ATP-binding protein FtsE [K09812]
* KY5_2522: Lipid [K18887]
* KY5_2523: Lipid [K18888]
* KY5_7638: Transport ATP-binding protein CydC [K16012]
* KY5_7637: Transport ATP-binding protein CydD [K16013]
* KY5_4001c: Transport ATP-binding protein CydCD [K16014]
* KY5_0005c: ATPase component of ABC transporter [K18230]
* KY5_0674: ATPase component of ABC transporter [K18230]
* KY5_3799: Transcriptional regulator, GntR family domain / Aspartate aminotransferase [K18230]
* KY5_5938: ATPase component of ABC transporter [K18230]
* KY5_8158: ATPase component of ABC transporter [K18230]
